Path2Models BMID000000141055: Isoflavonoid biosynthesis
Organism: Glycine max
15 reactions and 6 genes.
The model assigns no subsystems; reactions are grouped by the KEGG pathway of their KEGG reaction, so a group may be only a fragment of its pathway. Arrows are two-way because the pipeline did not curate directions.

1. 2,7-dihydroxy-4'-methoxyisoflavanone hydro-lyase (formononetin-forming) (MNXR60487_i), EC 4.2.1.105
   2,7-dihydroxy-4'-methoxyisoflavanone <-> Formononetin + H2O  (intracellular)
   Genes: HIDH
   KEGG R07723

2. UDP-glucose:isoflavone 7-O-beta-D-glucosyltransferase (MNXR60491_i), EC 2.4.1.170
   H(+) + UDP + ononin <-> Formononetin + UDP-D-glucose(2-)  (intracellular)
   Genes: IF7GT
   KEGG R07729

3. UDP-glucose:isoflavone 7-O-beta-D-glucosyltransferase (MNXR60272_i), EC 2.4.1.170
   UDP + biochanin A 7-O-beta-D-glucoside <-> biochanin A(1-) + UDP-D-glucose(2-)  (intracellular)
   Genes: IF7GT
   KEGG R06795

4. UDP-glucose:isoflavone 7-O-beta-D-glucosyltransferase (MNXR59429_i), EC 2.4.1.170
   H(+) + UDP + genistein 7-O-beta-D-glucoside <-> UDP-D-glucose(2-) + Genistein  (intracellular)
   Genes: IF7GT
   KEGG R02932

5. 2-hydroxy-2,3-dihydrogenistein hydro-lyase (genistein-forming) (MNXR60270_i), EC 4.2.1.105
   H2O + Genistein <-> 2-hydroxy-2,3-dihydrogenistein  (intracellular)
   Genes: HIDH
   KEGG R06793

6. naringenin,NADPH:oxygen oxidoreductase (isoflavanone-forming) (MNXR17544_i), EC 1.14.13.-, 1.14.13.86
   H2O + 2-hydroxy-2,3-dihydrogenistein + NADP(+) <-> H(+) + dioxygen + (S)-naringenin + NADPH  (intracellular)
   Genes: IFS1 or IFS2
   KEGG R07778

7. liquiritigenin,NADPH:oxygen oxidoreductase (isoflavanone-forming) (MNXR9586_i), EC 1.14.13.136, 1.14.13.86
   H(+) + liquiritigenin + dioxygen + NADPH <-> 2,4',7-trihydroxyisoflavanone + H2O + NADP(+)  (intracellular)
   Genes: IFS1 or IFS2
   KEGG R07777

8. 2,7,4'-trihydroxyisoflavanone hydro-lyase (daidzein-forming) (MNXR57208_i), EC 4.2.1.105
   2,4',7-trihydroxyisoflavanone <-> Daidzein + H2O  (intracellular)
   Genes: HIDH
   KEGG R07317

9. UDP-glucose:isoflavone 7-O-beta-D-glucosyltransferase (MNXR58610_i), EC 2.4.1.170
   H(+) + UDP + daidzein 7-O-beta-D-glucoside <-> Daidzein + UDP-D-glucose(2-)  (intracellular)
   Genes: IF7GT
   KEGG R07720

10. UDP-glucose:isoflavone 7-O-beta-D-glucosyltransferase (MNXR60485_i), EC 2.4.1.170
   H(+) + UDP + Glycitin <-> UDP-D-glucose(2-) + Glycitein  (intracellular)
   Genes: IF7GT
   KEGG R07718

11. UDP-glucose:isoflavone 7-O-beta-D-glucosyltransferase (MNXR60502_i), EC 2.4.1.170
   H(+) + UDP + (-)-maackiain-3-O-glucoside <-> (-)-maackiain + UDP-D-glucose(2-)  (intracellular)
   Genes: IF7GT
   KEGG R07753

12. UDP-glucose:isoflavone 7-O-beta-D-glucosyltransferase (MNXR60497_i), EC 2.4.1.170
   H(+) + UDP + (-)-medicarpin-3-O-glucoside <-> medicarpin + UDP-D-glucose(2-)  (intracellular)
   Genes: IF7GT
   KEGG R07740

13. R07711 (MNXR17490_i), EC 1.14.13.-
   H2O + NADP(+) + 6,7,4'-trihydroxyflavanone <-> H(+) + liquiritigenin + dioxygen + NADPH  (intracellular)
   Genes: F6H1
   KEGG R07711

14. 6,7,4'-trihydroxyflavanone,NADPH:oxygen oxidoreductase (isoflavanone-forming) (MNXR17493_i), EC 1.14.13.-, 1.14.13.86
   H2O + NADP(+) + 2,6,7,4'-tetrahydroxyisoflavanone <-> H(+) + dioxygen + 6,7,4'-trihydroxyflavanone + NADPH  (intracellular)
   Genes: IFS1 or IFS2
   KEGG R07715

15. (6aR,11aR)-3,9-dihydroxypterocarpan,NADPH:oxygen oxidoreductase (6a-hydroxylating) (MNXR7213_i), EC 1.14.13.28
   H(+) + (6aR,11aR)-3,9-dihydroxypterocarpan + dioxygen + NADPH <-> (6aS,11aS)-3,6a,9-trihydroxypterocarpan + H2O + NADP(+)  (intracellular)
   Genes: CYP93A1
   KEGG R03452